Pathway: Pentose phosphate pathway - Clostridium botulinum B1 Okra
KEGG pathway cbb00030
Organism: Clostridium botulinum B1 Okra (Prokaryotes > Bacteria > Clostridia > Clostridium)
Projected from a reference pathway through KEGG orthologs, so not all of it need apply to this organism.
Class: Metabolism > Carbohydrate metabolism

The pentose phosphate pathway is a process of glucose turnover that produces NADPH as reducing equivalents and pentoses as essential parts of nucleotides. There are two different phases in the pathway. One is irreversible oxidative phase in which glucose-6P is converted to ribulose-5P by oxidative decarboxylation, and NADPH is generated. The other is reversible non-oxidative phase in which phosphorylated sugars are interconverted to generate xylulose-5P, ribulose-5P, and ribose-5P. Phosphoribosyl pyrophosphate (PRPP) formed from ribose-5P is an activated compound used in the biosynthesis of histidine and purine/pyrimidine nucleotides. This pathway map also shows the Entner-Doudoroff pathway where 6-P-gluconate is dehydrated and then cleaved into pyruvate and glyceraldehyde-3P.

[Pentose phosphate pathway, non-oxidative phase, fructose-6P => ribose-5P (module M00007, complete in this genome)]
1. D-Fructose 6-phosphate + D-Glyceraldehyde 3-phosphate <=> D-Erythrose 4-phosphate + D-Xylulose 5-phosphate (R01067, EC 2.2.1.1). Catalysed by transketolase: CLD_1113, CLD_1114.
2. D-Erythrose 4-phosphate + D-Fructose 6-phosphate <=> Sedoheptulose 7-phosphate + D-Glyceraldehyde 3-phosphate. Sedoheptulose 7-phosphate + D-Glyceraldehyde 3-phosphate <=> D-Erythrose 4-phosphate + D-Fructose 6-phosphate (R08575, EC 2.2.1.2). Catalysed by transaldolase: CLD_2482, CLD_3275.
3. Sedoheptulose 7-phosphate + D-Glyceraldehyde 3-phosphate <=> D-Ribose 5-phosphate + D-Xylulose 5-phosphate (R01641, EC 2.2.1.1). Catalysed by transketolase: CLD_1113, CLD_1114.
4. D-Xylulose 5-phosphate <=> D-Ribulose 5-phosphate. D-Ribulose 5-phosphate <=> D-Xylulose 5-phosphate (R01529, EC 5.1.3.1). Catalysed by ribulose-phosphate 3-epimerase: rpe (CLD_2135).
5. D-Ribulose 5-phosphate <=> D-Ribose 5-phosphate. D-Ribose 5-phosphate <=> D-Ribulose 5-phosphate (R01056, EC 5.3.1.6). Catalysed by ribose 5-phosphate isomerase B: rpiB (CLD_0642).

[Pentose phosphate pathway (Pentose phosphate cycle) (module M00004, partly present)]
1. beta-D-Glucose 6-phosphate => D-Glucono-1,5-lactone 6-phosphate. Reaction R02736 or R10907. No gene is listed for this step.
2. D-Glucono-1,5-lactone 6-phosphate => 6-Phospho-D-gluconate. D-Glucono-1,5-lactone 6-phosphate + H2O <=> 6-Phospho-D-gluconate (R02035, EC 3.1.1.31). Catalysed by 6-phosphogluconolactonase: CLD_0114.
3. 6-Phospho-D-gluconate => D-Ribulose 5-phosphate. Reaction R01528 or R10221. No gene is listed for this step.
4. D-Ribulose 5-phosphate <=> D-Xylulose 5-phosphate. Reaction R01529 (rpe), as in step 4 of module M00007.
5. From the product of step 3: D-Ribulose 5-phosphate <=> D-Ribose 5-phosphate. Reaction R01056 (rpiB), as in step 5 of module M00007.
6. D-Ribose 5-phosphate + D-Xylulose 5-phosphate <=> Sedoheptulose 7-phosphate + D-Glyceraldehyde 3-phosphate. Reaction R01641 (CLD_1113, CLD_1114), as in step 3 of module M00007.
7. Sedoheptulose 7-phosphate + D-Glyceraldehyde 3-phosphate <=> D-Erythrose 4-phosphate + D-Fructose 6-phosphate. Reaction R08575 (CLD_2482, CLD_3275), as in step 2 of module M00007.
8. D-Erythrose 4-phosphate + D-Xylulose 5-phosphate <=> D-Fructose 6-phosphate + D-Glyceraldehyde 3-phosphate. Reaction R01067 (CLD_1113, CLD_1114), as in step 1 of module M00007.
9. D-Fructose 6-phosphate <=> alpha-D-Glucose 6-phosphate. alpha-D-Glucose 6-phosphate <=> D-Fructose 6-phosphate (R13199, EC 5.3.1.9). Catalysed by glucose-6-phosphate isomerase: pgi (CLD_1244).
10. alpha-D-Glucose 6-phosphate <=> beta-D-Glucose 6-phosphate (R02739, EC 5.3.1.9). Catalysed by glucose-6-phosphate isomerase: pgi.

[Formaldehyde assimilation, ribulose monophosphate pathway (module M00345, partly present)]
1. D-Ribulose 5-phosphate + Formaldehyde <=> D-arabino-Hex-3-ulose 6-phosphate. Reaction R05338. No gene is listed for this step.
2. D-arabino-Hex-3-ulose 6-phosphate <=> D-Fructose 6-phosphate. Reaction R05339. No gene is listed for this step.
3. D-Fructose 6-phosphate => D-Fructose 1,6-bisphosphate. ATP + D-Fructose 6-phosphate <=> ADP + D-Fructose 1,6-bisphosphate (R00756, EC 2.7.1.11). Catalysed by 6-phosphofructokinase 1: pfkA (CLD_1135).
4. D-Fructose 1,6-bisphosphate <=> D-Glyceraldehyde 3-phosphate. D-Fructose 1,6-bisphosphate <=> Glycerone phosphate + D-Glyceraldehyde 3-phosphate (R01068, EC 4.1.2.13). Catalysed by fructose-bisphosphate aldolase, class II: fba (CLD_0586).

[Further reactions]
- 2-Dehydro-3-deoxy-6-phospho-D-gluconate <=> D-Glyceraldehyde 3-phosphate + Pyruvate (R05605, EC 4.1.2.14). Catalysed by 2-dehydro-3-deoxyphosphogluconate aldolase / (4S)-4-hydroxy-2-oxoglutarate aldolase: eda (CLD_0458).
- D-Ribose 5-phosphate <=> 5-Phospho-alpha-D-ribose 1-diphosphate. ATP + D-Ribose 5-phosphate <=> AMP + 5-Phospho-alpha-D-ribose 1-diphosphate (R01049, EC 2.7.6.1). Catalysed by ribose-phosphate pyrophosphokinase: prsA (CLD_0939).
- D-Glyceraldehyde => D-Glycerate. D-Glyceraldehyde + H2O + Oxidized ferredoxin <=> D-Glycerate + H+ + Reduced ferredoxin (R08571, EC 1.2.7.5). Catalysed by aldehyde:ferredoxin oxidoreductase: aor (CLD_2688).
- 2-Dehydro-3-deoxy-D-gluconate => 2-Dehydro-3-deoxy-6-phospho-D-gluconate. ATP + 2-Dehydro-3-deoxy-D-gluconate <=> ADP + 2-Dehydro-3-deoxy-6-phospho-D-gluconate (R01541, EC 2.7.1.45). Catalysed by 2-dehydro-3-deoxygluconokinase: CLD_0457.
- D-Glyceraldehyde 3-phosphate => 3-Phospho-D-glycerate. D-Glyceraldehyde 3-phosphate + NADP+ + H2O <=> 3-Phospho-D-glycerate + NADPH + H+ (R01058, EC 1.2.1.9). Catalysed by glyceraldehyde-3-phosphate dehydrogenase (NADP+): gapN (CLD_2273), gapN (CLD_3314).
- D-Fructose 1,6-bisphosphate => D-Fructose 6-phosphate. D-Fructose 1,6-bisphosphate + H2O <=> D-Fructose 6-phosphate + Orthophosphate (R00762, EC 3.1.3.11). Catalysed by fructose-1,6-bisphosphatase II: glpX (CLD_1949); fructose-1,6-bisphosphatase III: CLD_0233.
- alpha-D-Glucose 6-phosphate <=> beta-D-Fructose 6-phosphate (R02740, EC 5.3.1.9). Catalysed by glucose-6-phosphate isomerase: pgi.
- D-Ribose <=> D-Ribose 5-phosphate. ATP + D-Ribose <=> ADP + D-Ribose 5-phosphate (R01051, EC 2.7.1.15). Catalysed by ribokinase: rbsK (CLD_2988).
- alpha-D-Ribose 1-phosphate <=> D-Ribose 5-phosphate (R01057, EC 5.4.2.2). Catalysed by phosphoglucomutase: CLD_0855, CLD_1425.
- 2-Deoxy-D-ribose 5-phosphate <=> D-Glyceraldehyde 3-phosphate. 2-Deoxy-D-ribose 5-phosphate <=> D-Glyceraldehyde 3-phosphate + Acetaldehyde (R01066, EC 4.1.2.4). Catalysed by deoxyribose-phosphate aldolase: deoC (CLD_2989).
- Deoxyribose <=> 2-Deoxy-D-ribose 5-phosphate. 2-Deoxy-D-ribose 5-phosphate + ADP <=> Deoxyribose + ATP (R02750, EC 2.7.1.15, 2.7.1.229). Catalysed by ribokinase: rbsK.

[Compounds on the reference map, across all species]
Pyruvate; D-Glucose; D-Fructose 6-phosphate; D-Ribose 5-phosphate; D-Glyceraldehyde 3-phosphate; 5-Phospho-alpha-D-ribose 1-diphosphate; D-Ribose; 3-Phospho-D-glycerate; D-Glucono-1,5-lactone; D-Ribulose 5-phosphate; 2-Dehydro-3-deoxy-D-gluconate; beta-D-Glucose; D-Xylulose 5-phosphate; D-Gluconic acid; D-Glycerate; D-Erythrose 4-phosphate; 6-Phospho-D-gluconate; D-Fructose 1,6-bisphosphate; D-Glyceraldehyde; alpha-D-Ribose 1-phosphate; 2-Phospho-D-glycerate; alpha-D-Glucose 6-phosphate; 2-Deoxy-D-ribose 1-phosphate; 2-Deoxy-D-ribose 5-phosphate; D-Ribose 1,5-bisphosphate; beta-D-Glucose 6-phosphate; D-Ribulose 1,5-bisphosphate; 6-Phospho-2-dehydro-D-gluconate; D-Glucono-1,5-lactone 6-phosphate; Deoxyribose; Sedoheptulose; 2-Amino-2-deoxy-D-gluconate; 2-Dehydro-3-deoxy-6-phospho-D-gluconate; Sedoheptulose 7-phosphate; D-arabino-Hex-3-ulose 6-phosphate; 2-Keto-D-gluconic acid; D-Glucosaminate-6-phosphate

[Modules complete in this genome]
- PRPP biosynthesis, ribose-5P => PRPP (M00005)
- Pentose phosphate pathway, non-oxidative phase, fructose-6P => ribose-5P (M00007)

[Related pathways]
- Glycolysis / Gluconeogenesis; Pentose and glucuronate interconversions; Galactose metabolism; Purine metabolism; Pyrimidine metabolism; Histidine metabolism; Glyoxylate and dicarboxylate metabolism; Vitamin B6 metabolism
